Organism: Mycobacterium longobardum. Proteins placed by automatic annotation (unreviewed entries).

Sub-pathway: L-histidine from 5-phospho-alpha-D-ribose 1-diphosphate
Step 1 of 9: ATP phosphoribosyltransferase (EC 2.4.2.17). Genes: hisG (AWC16_08745, A0A1X1YN68)
  1-(5-phospho-beta-D-ribosyl)-ATP + diphosphate = 5-phospho-alpha-D-ribose 1-diphosphate + ATP [RHEA:18473]
Step 2 of 9: phosphoribosyl-ATP diphosphatase (EC 3.6.1.31). Genes: hisE (AWC16_08740, A0A1X1YMX3)
  1-(5-phospho-beta-D-ribosyl)-ATP + H2O = 1-(5-phospho-beta-D-ribosyl)-5'-AMP + diphosphate + H(+) [RHEA:22828]
Step 3 of 9: phosphoribosyl-AMP cyclohydrolase (EC 3.5.4.19); phosphoribosyl-ATP diphosphatase (EC 3.6.1.31). Genes: hisI (AWC16_09195, A0A1X1YM40)
  1-(5-phospho-beta-D-ribosyl)-5'-AMP + H2O = 1-(5-phospho-beta-D-ribosyl)-5-[(5-phospho-beta-D-ribosylamino)methylideneamino]imidazole-4-carboxamide [RHEA:20049]
  1-(5-phospho-beta-D-ribosyl)-ATP + H2O = 1-(5-phospho-beta-D-ribosyl)-5'-AMP + diphosphate + H(+) [RHEA:22828]
Step 4 of 9: 1-(5-phosphoribosyl)-5-[(5-phosphoribosylamino)methylideneamino]imidazole-4-carboxamide isomerase (EC 5.3.1.16); phosphoribosylanthranilate isomerase (EC 5.3.1.24). Genes: priA (AWC16_09210, A0A1X1YLX3)
  1-(5-phospho-beta-D-ribosyl)-5-[(5-phospho-beta-D-ribosylamino)methylideneamino]imidazole-4-carboxamide = 5-[(5-phospho-1-deoxy-D-ribulos-1-ylimino)methylamino]-1-(5-phospho-beta-D-ribosyl)imidazole-4-carboxamide [RHEA:15469]
  N-(5-phospho-beta-D-ribosyl)anthranilate = 1-(2-carboxyphenylamino)-1-deoxy-D-ribulose 5-phosphate [RHEA:21540]
Step 5 of 9: imidazole glycerol-phosphate synthase (EC 4.3.2.10). Genes: hisF (AWC16_09200, A0A1X1YLK4)
  5-[(5-phospho-1-deoxy-D-ribulos-1-ylimino)methylamino]-1-(5-phospho-beta-D-ribosyl)imidazole-4-carboxamide + L-glutamine = D-erythro-1-(imidazol-4-yl)glycerol 3-phosphate + 5-amino-1-(5-phospho-beta-D-ribosyl)imidazole-4-carboxamide + L-glutamate + H(+) [RHEA:24793]
Step 5 of 9: imidazole glycerol-phosphate synthase (EC 4.3.2.10); glutaminase (EC 3.5.1.2). Genes: hisH (AWC16_09215, A0A1X1YLT5)
  5-[(5-phospho-1-deoxy-D-ribulos-1-ylimino)methylamino]-1-(5-phospho-beta-D-ribosyl)imidazole-4-carboxamide + L-glutamine = D-erythro-1-(imidazol-4-yl)glycerol 3-phosphate + 5-amino-1-(5-phospho-beta-D-ribosyl)imidazole-4-carboxamide + L-glutamate + H(+) [RHEA:24793]
  L-glutamine + H2O = L-glutamate + NH4(+) [RHEA:15889]
Step 6 of 9: imidazoleglycerol-phosphate dehydratase (EC 4.2.1.19). Genes: hisB (AWC16_09220, A0A1X1YLV8)
  D-erythro-1-(imidazol-4-yl)glycerol 3-phosphate = 3-(imidazol-4-yl)-2-oxopropyl phosphate + H2O [RHEA:11040]
Step 7 of 9: histidinol-phosphate transaminase (EC 2.6.1.9). Genes: hisC (AWC16_09225, A0A1X1YLT0)
  L-histidinol phosphate + 2-oxoglutarate = 3-(imidazol-4-yl)-2-oxopropyl phosphate + L-glutamate [RHEA:23744]
Step 8 of 9: histidinol-phosphatase (EC 3.1.3.15). Genes: AWC16_10240 (A0A1X1YK25), AWC16_05420 (A0A1X1YPV0)
  L-histidinol phosphate + H2O = L-histidinol + phosphate [RHEA:14465]
Step 9 of 9: histidinol dehydrogenase (EC 1.1.1.23). Genes: hisD (AWC16_09230, A0A1X1YLW6)
  L-histidinol + 2 NAD(+) + H2O = L-histidine + 2 NADH + 3 H(+) [RHEA:20641]

Pathway: L-histidine biosynthesis (amino-acid biosynthesis) in Mycobacterium longobardum.
